Arginine biosynthesis - Poseidonibacter parvus
KEGG pathway alp00220
Organism: Poseidonibacter parvus (Prokaryotes > Bacteria > Campylobacterota > Poseidonibacter)
The steps and any description are KEGG's general ones. This genome's genes are matched to them by orthology.
Class: Metabolism > Amino acid metabolism

Ornithine biosynthesis, glutamate => ornithine (module M00028, complete in this genome)
1) L-Glutamate => N-Acetyl-L-glutamate. Acetyl-CoA + L-Glutamate <=> CoA + N-Acetyl-L-glutamate (R00259, EC 2.3.1.1). Catalysed by amino-acid N-acetyltransferase: LPB137_08810; glutamate N-acetyltransferase / amino-acid N-acetyltransferase: LPB137_09795.
2) N-Acetyl-L-glutamate => N-Acetyl-L-glutamate 5-phosphate. ATP + N-Acetyl-L-glutamate <=> ADP + N-Acetyl-L-glutamate 5-phosphate (R02649, EC 2.7.2.8). Catalysed by acetylglutamate kinase: LPB137_02045.
3) N-Acetyl-L-glutamate 5-phosphate => N-Acetyl-L-glutamate 5-semialdehyde. N-Acetyl-L-glutamate 5-semialdehyde + Orthophosphate + NADP+ <=> N-Acetyl-L-glutamate 5-phosphate + NADPH + H+ (R03443, EC 1.2.1.38). Catalysed by N-acetyl-gamma-glutamyl-phosphate reductase: LPB137_04135.
4) N-Acetyl-L-glutamate 5-semialdehyde => N-Acetylornithine. N-Acetylornithine + 2-Oxoglutarate <=> N-Acetyl-L-glutamate 5-semialdehyde + L-Glutamate (R02283, EC 2.6.1.11). Catalysed by acetylornithine/N-succinyldiaminopimelate aminotransferase: LPB137_12350.
5) N-Acetylornithine <=> L-Ornithine. N-Acetylornithine + L-Glutamate <=> L-Ornithine + N-Acetyl-L-glutamate (R02282, EC 2.3.1.35). Catalysed by glutamate N-acetyltransferase / amino-acid N-acetyltransferase: LPB137_09795.

Arginine biosynthesis, ornithine => arginine (module M00844, complete in this genome)
1) Carbamoyl phosphate + L-Ornithine => L-Citrulline. Carbamoyl phosphate + L-Ornithine <=> Orthophosphate + L-Citrulline (R01398, EC 2.1.3.3). Catalysed by ornithine carbamoyltransferase: LPB137_07070.
2) L-Citrulline + L-Aspartate => N-(L-Arginino)succinate. ATP + L-Citrulline + L-Aspartate <=> AMP + Diphosphate + N-(L-Arginino)succinate (R01954, EC 6.3.4.5). Catalysed by argininosuccinate synthase: LPB137_06995.
3) N-(L-Arginino)succinate => L-Arginine + Fumarate. N-(L-Arginino)succinate <=> Fumarate + L-Arginine (R01086, EC 4.3.2.1). Catalysed by argininosuccinate lyase: LPB137_04115.

Ornithine-ammonia cycle (module M00978, partly present)
1) Ammonia => L-Glutamine. ATP + L-Glutamate + Ammonia <=> ADP + Orthophosphate + L-Glutamine (R00253, EC 6.3.1.2). Catalysed by glutamine synthetase: LPB137_11700.
2) L-Glutamine => Carbamoyl phosphate. 2 ATP + L-Glutamine + HCO3- + H2O <=> 2 ADP + Orthophosphate + L-Glutamate + Carbamoyl phosphate (R00575, EC 6.3.5.5). Catalysed by carbamoyl-phosphate synthase large subunit: carB (LPB137_06680); carbamoyl-phosphate synthase small subunit: LPB137_00785.
3) Carbamoyl phosphate => L-Citrulline. Reaction R01398 (LPB137_07070), as in step 1 of module M00844.
4) L-Citrulline => N-(L-Arginino)succinate. Reaction R01954 (LPB137_06995), as in step 2 of module M00844.
5) N-(L-Arginino)succinate => L-Arginine. Reaction R01086 (LPB137_04115), as in step 3 of module M00844.
6) L-Arginine => CO2 + Ammonia. Reaction R13308. No gene is listed for this step.

Further reactions
  L-Arginine => L-Ornithine + Urea. L-Arginine + H2O <=> L-Ornithine + Urea (R00551, EC 3.5.3.1). Catalysed by arginase: LPB137_02240.
  L-Glutamate <=> Ammonia. L-Glutamate + NAD+ + H2O <=> 2-Oxoglutarate + Ammonia + NADH + H+ (R00243, EC 1.4.1.2). Catalysed by glutamate dehydrogenase: LPB137_04930.
  L-Glutamine => Ammonia. L-Glutamine + H2O <=> L-Glutamate + Ammonia (R00256, EC 3.5.1.2, 6.3.5.5). Catalysed by glutaminase: LPB137_13970; carbamoyl-phosphate synthase large subunit: carB; carbamoyl-phosphate synthase small subunit: LPB137_00785; phosphoribosylformylglycinamidine synthase subunit PurQ / glutaminase: LPB137_01590.
  Urea => Ammonia + HCO3-. Urea + 2 H2O <=> HCO3- + 2 Ammonia (R13420, EC 3.5.1.5). Catalysed by urease subunit alpha: LPB137_12780; urease subunit gamma/beta: LPB137_12785.
  2-Oxoglutarate => L-Glutamate. L-Aspartate + 2-Oxoglutarate <=> Oxaloacetate + L-Glutamate (R00355, EC 2.6.1.1). Catalysed by aspartate aminotransferase: LPB137_09305.

Modules complete in this genome
  Ornithine biosynthesis, glutamate => ornithine (M00028)
  Arginine biosynthesis, ornithine => arginine (M00844)
